Polypeptide chain elongation in Parasutterella muris

Class: Protein biosynthesis. Proteins placed by automatic annotation (unreviewed entries).

Other members. Genes: efp (E5987_05775, A0A6L6YGN0)
